Ribosome biogenesis in eukaryotes - Candidatus Accumulibacter cognatus
KEGG pathway acog03008
Organism: Candidatus Accumulibacter cognatus (Prokaryotes > Bacteria > Betaproteobacteria > Accumulibacter)
The steps and any description are KEGG's general ones. This genome's genes are matched to them by orthology.
Only part of this genome's gene assignments is listed here.
Class: Genetic Information Processing > Translation

Genes
- rnc (HWD57_07135): ribonuclease III [K03685; EC 3.1.26.3]
- orn (HWD57_20905): oligoribonuclease [K13288; EC 3.1.-.-]
